CBX1
Organism: Homo sapiens

Predicted complexes listed under this subunit:
1. CBX1, CPLX4, ZNF581 [hu.MAP3]